Phosphatidylethanolamine biosynthesis in Psychroflexus gondwanensis ACAM 44

Class: Phospholipid metabolism. Proteins placed by automatic annotation (unreviewed entries).

Sub-pathway: phosphatidylethanolamine from CDP-diacylglycerol
Step 2 of 2: phosphatidylserine decarboxylase (EC 4.1.1.65). Genes: psd (pgond44_03990, N1WWU9)
  a 1,2-diacyl-sn-glycero-3-phospho-L-serine + H(+) = a 1,2-diacyl-sn-glycero-3-phosphoethanolamine + CO2 [RHEA:20828]
